Organism: Thermoanaerobacter uzonensis DSM 18761. Proteins placed by automatic annotation (unreviewed entries).

Sub-pathway: L-seryl-tRNA(Sec) from L-serine and tRNA(Sec)
Step 1 of 1: serine--tRNA ligase (EC 6.1.1.11). Genes: serS (SAMN02745195_01733, A0A1M4YH41)
  tRNA(Ser) + L-serine + ATP = L-seryl-tRNA(Ser) + AMP + diphosphate + H(+) [RHEA:12292]
  tRNA(Sec) + L-serine + ATP = L-seryl-tRNA(Sec) + AMP + diphosphate + H(+) [RHEA:42580]

Pathway: selenocysteinyl-tRNA(Sec) biosynthesis (aminoacyl-trna biosynthesis) in Thermoanaerobacter uzonensis DSM 18761.
